RNA degradation - Arcanobacterium pinnipediorum
KEGG pathway apii03018
Organism: Arcanobacterium pinnipediorum (Prokaryotes > Bacteria > Actinomycetota > Arcanobacterium)
Projected from a reference pathway through KEGG orthologs, so not all of it need apply to this organism.
Class: Genetic Information Processing > Folding, sorting and degradation

Genes:
  NG665_05410: Rne/Rng family ribonuclease [K08300; EC 3.1.26.12]
  eno (NG665_07450): phosphopyruvate hydratase [K01689; EC 4.2.1.11]
  NG665_03145: polyribonucleotide nucleotidyltransferase [K00962; EC 2.7.7.8]
  rho (NG665_01585): transcription termination factor Rho [K03628]
  NG665_03165: ribonuclease J [K12574; EC 3.1.-.-]
  NG665_06275: 6-phosphofructokinase [K00850; EC 2.7.1.11]
  dnaK (NG665_00690): molecular chaperone DnaK [K04043]
  groL (NG665_07740): chaperonin GroEL [K04077; EC 5.6.1.7]
  NG665_08570: CCA tRNA nucleotidyltransferase [K00974; EC 2.7.7.72, 3.1.3.-, 3.1.4.-]
